Organism: Frondihabitans PAMC 28766 SR6, genome GCF_001577365.1 (Actinomycetota); 8 of 12 orthologous groups of one pathway present.

- AtpA, FoF1-type ATP synthase, alpha subunit (COG0056; EC 7.1.2.2): AX769_RS14670 (WP_066280774.1, 545 aa)
  ATP + H2O + 4 H(+)(in) = ADP + phosphate + 5 H(+)(out)
- AtpD, FoF1-type ATP synthase, beta subunit (COG0055; EC 7.1.2.2): AX769_RS14660 (WP_066280765.1, 486 aa)
  ATP + H2O + 4 H(+)(in) = ADP + phosphate + 5 H(+)(out)
- AtpG, FoF1-type ATP synthase, gamma subunit (COG0224; EC 7.1.2.2): AX769_RS14665 (WP_066280769.1, 301 aa)
  ATP + H2O + 4 H(+)(in) = ADP + phosphate + 5 H(+)(out)
- AtpH, FoF1-type ATP synthase, delta subunit (COG0712; EC 7.1.2.2): AX769_RS14675 (WP_239451803.1, 261 aa)
  ATP + H2O + 4 H(+)(in) = ADP + phosphate + 5 H(+)(out)
- AtpC, FoF1-type ATP synthase, epsilon subunit (COG0355; EC 7.1.2.2): AX769_RS14655 (WP_066280759.1, 86 aa)
  ATP + H2O + 4 H(+)(in) = ADP + phosphate + 5 H(+)(out)
- AtpB, FoF1-type ATP synthase, membrane subunit a (COG0356; EC 7.1.2.2): AX769_RS14690 (WP_066283757.1, 268 aa)
  ATP + H2O + 4 H(+)(in) = ADP + phosphate + 5 H(+)(out)
- AtpF, FoF1-type ATP synthase, membrane subunit b or b' (COG0711; EC 7.1.2.2): AX769_RS14680 (WP_066280778.1, 184 aa)
  ATP + H2O + 4 H(+)(in) = ADP + phosphate + 5 H(+)(out)
- AtpE, FoF1-type ATP synthase, membrane subunit c/Archaeal/vacuolar-type H+-ATPase, subunit K (COG0636; EC 7.1.2.2): AX769_RS14685 (WP_066280781.1, 78 aa)
  ATP + H2O + 4 H(+)(in) = ADP + phosphate + 5 H(+)(out)
Not found in this genome: AtpI (COG3312), AtpZ (COG5336), Atp1 (COG5756), AtpR (COG5757)

Pathway or system: FoF1-type ATP synthase.
